External stimuli response > pathogen > defense mechanisms > systemic acquired resistance (SAR) > pipecolic acid metabolism > pipecolate N-hydroxylase (FMO1)
Lonicera japonica, MapMan bin assignment (PLAZA 5.0)

Identifier: 26.9.3.1.5.3
Parent bin: External stimuli response > pathogen > defense mechanisms > systemic acquired resistance (SAR) > pipecolic acid metabolism

Genes assigned to this bin (1):
- Lj7C691T1
